Fatty acid biosynthesis in Candidatus Babela massiliensis

Class: Lipid metabolism. Proteins placed by automatic annotation (unreviewed entries).

Other members. Genes: acpP (BABL1_gene_586, V6DIS3)
